One subsystem of EMBL GEMs Phormidium ambiguum IAM M 71, a genome-scale metabolic model of Phormidium ambiguum IAM M 71: 3 reactions and 3 genes.
The model file names no subsystems; reactions are grouped by the subsystem or pathway that their identifiers have in BiGG, VMH, KEGG or MetaCyc, so a group may be only a fragment of its pathway.

- 4-Hydroxybenzoate + ATP + CoA -> AMP + Diphosphate + 4 hydroxybenoyl CoA in the cytosol. 4-hydroxybenzoate--coenzyme A ligase (EC 6.2.1.27), no gene assigned.
- 6 H+ + 4 hydroxybenoyl CoA + Ferredoxin (reduced form 4:2) -> H2O + Benzoyl-CoA + Ferredoxin (oxidized form 4:2) in the cytosol. 4-hydroxybenzoylCoA reducatse, encoded by WP_073592846.1 and WP_073596438.1 and WP_073596439.1.
- CoA + 4 H+ + O-Succinylbenzoyl-CoA <-> Succinyl-CoA + Benzoyl-CoA in the cytosol. Benzoylsuccinyl-CoA thiolase, no gene assigned.

Subsystem: Aromatic Compound degradation